Chlorella Ohadii GEM (fayazsoleymani/c_ohadii_GEM): 6-hydroxymethyl-dihydropterin diphosphate biosynthesis III (Chlamydia)
Organism: Chlorella ohadii
3 reactions and 4 genes.

- GTP + 3 H2O -> 2,5-diamino-6-(5-phospho-D-ribosylamino)pyrimidin-4(3H)-one + formate + diphosphate + 2 H+ in the cytoplasm. GTP cyclohydrolase II (EC 3.5.4.25), encoded by KAI7837493.1 or KAI7846080.1.
- D-erythro-7,8-dihydroneopterin -> 6-(hydroxymethyl)-7,8-dihydropterin + glycolaldehyde in the mitochondrion. dihydroneopterin aldolase;7,8-dihydroneopterin aldolase (EC 4.1.2.25), encoded by KAI7836408.1 and KAI7839512.1.
- 6-(hydroxymethyl)-7,8-dihydropterin + ATP -> (7,8-dihydropterin-6-yl)methyl diphosphate + H+ + AMP in the mitochondrion. ATP:2-amino-4-hydroxy-6-hydroxymethyl-7,8-dihydropteridine 6-diphosphotransferase;2-amino-4-hydroxy-6-hydroxymethyldihydropteridine pyrophosphokinase;2-amino-4-hydroxy-6-hydroxymethyldihydropteridine diphosphokinase;6-hydroxymethyl-7,8-dihydropterin pyrophosphokinase (EC 2.7.6.3), encoded by KAI7839512.1.

Genes: KAI7837493.1, KAI7846080.1, KAI7839512.1, KAI7836408.1